Heme A biosynthesis in Bradyrhizobium nitroreducens

Class: Porphyrin-containing compound metabolism. Proteins placed by automatic annotation (unreviewed entries).

Sub-pathway: heme A from heme O
Step 1 of 1: heme a synthase (EC 1.17.99.9). Genes: ctaA (TSA1_16660, A0A2M6UCD2)
  Fe(II)-heme o + 2 A + H2O = Fe(II)-heme a + 2 AH2 [RHEA:63388]
